Sucrose metabolism in Gossypium laxum

Class: Glycan biosynthesis. Proteins placed by automatic annotation (unreviewed entries).

Other members. Genes: Golax_009936 (A0A7J8ZH51), Golax_000960 (A0A7J9AVC8)
